# External stimuli response > symbiont > arbuscule branching > RAM1-dependent transcription factor (WRI5)

Organism: Aegilops tauschii
Source: MapMan bin assignment (PLAZA 5.0)

Genes assigned to this bin (2):
- AET7Gv20249300
- AET1Gv20865900

Identifier: 26.10.2.2
Parent bin: External stimuli response > symbiont > arbuscule branching
